Oxidative phosphorylation in Nadsonia fulvescens var. elongata DSM 6958

Class: Energy metabolism. Proteins placed by automatic annotation (unreviewed entries).

Other members. Genes: NADFUDRAFT_48240 (A0A1E3PER3), NADFUDRAFT_68253 (A0A1E3PRG2), NADFUDRAFT_19501 (A0A1E3PST2)
